Protein translocation > endoplasmic reticulum > co-translational insertion system > SRP (signal recognition particle) complex > component SRP72
Phyllostachys edulis, MapMan bin assignment (PLAZA 5.0)

Identifier: 23.3.1.1.2
Parent bin: Protein translocation > endoplasmic reticulum > co-translational insertion system > SRP (signal recognition particle) complex

Genes assigned to this bin (3):
- PH02Gene07919
- PH02Gene10731
- PH02Gene12077
